SRR22360824_bin.21 (ParkinsonLab/Chicken_microbiome): 1,5-anhydrofructose degradation
Organism: Candidatus Gallimonas gallistercoris
4 reactions and 5 genes.

1. D-glucose-6-phosphate aldose-ketose-isomerase, EC 5.3.1.9
   D-glucose-6-phosphate <=> D-fructose-6-phosphate  (cytosol)
   Genes: k141_138224_1117_2367 or k141_40304_38443_39894

2. beta-D-Glucose 6-phosphate ketol-isomerase, EC 5.3.1.9
   beta-D-Glucose 6-phosphate <=> D-fructose-6-phosphate  (cytosol)
   Genes: k141_71186_773_1687

3. alpha-D-Glucose 6-phosphate ketol-isomerase, EC 5.3.1.9
   D-glucose-6-phosphate <=> beta-D-Glucose 6-phosphate  (cytosol)
   Genes: k141_183738_11739_10759

4. alpha-D-Glucose 6-phosphate ketol-isomerase, EC 5.3.1.9
   6-O-phosphonato-alpha-D-glucopyranose <=> 6-O-phosphonato-beta-D-fructofuranose  (cytosol)
   Genes: k141_53281_2093_1170